EMBL GEMs Edaphobacillus lindanitolerans MNA4: Exchange and demand reactions
Organism: Edaphobacillus lindanitolerans MNA4
150 reactions.

Boundary reactions, extracellular space, both ways: D-Glucose; H2O; H+; 2-Phosphoglycolate; L-Leucine; 3-Methylbutanoic acid; 4-Aminobenzoate; 4-Hydroxybenzaldehyde; 4-Hydroxybenzoate; L-Alanine; Chloride; 5-Methylthio-D-ribose; L-Arabinose; L Arabinitol; 4-Aminobutanoate; Acetoacetate; Acetaldehyde; N-Acetyl-D-glucosamine; Choline; Phosphate; Riboflavin; Ammonium; Adenine; 2-Oxoglutarate; L-Malate; D-Alanyl-D-alanine; L-Asparagine; D-Alanine; Glycine; L-Threonine; L-Arginine; Cys-Gly; N-Acetyl-D-glucosamine(anhydrous)N-Acetylmuramic acid; Fe3+; L-Lysine; Ornithine; L-Aspartate; Potassium; L-Proline; Beta-Alanine; R R 2 3 Butanediol; Butyrate (n-C4:0); Benzyl alcohol; Benzoate; Calcium; 1,5-Diaminopentane; Choline sulfate; Citrate; Magnesium; Mn2+; Co2+; Zinc; Succinate; CO2; L-Carnitine; Cytosine; Cu2+; Cu+; O2; L-Glutamate; Cytidine; Decanoate (n-C10:0); Deoxycytidine; Dodecanoate (n-C12:0); 2-Dehydro-3-deoxy-D-gluconate; Deoxyribose; D-Serine; D-Galacturonate; Hexadecenoate (n-C16:1); Octadecanoate (n-C18:0); Octadecenoate (n-C18:1); Tetradecanoate (n-C14:0); Ethanolamine; Fe2+; Folate; D-Fructose; Fumarate; Galactitol; D-Glucosamine; Reduced glutathione; D-Gluconate; D-Glucarate; D-Glucuronate; Glycerol 3-phosphate; Glycine betaine; Glycolate; Oxidized glutathione; Hydrogen peroxide; Guanine; Hydrogen sulfide; 3-hydroxycinnamic acid; Protoheme; Hexanesulfonate; L-Histidine; 4-Hydroxyphenylacetate; 3-(3-hydroxy-phenyl)propionate; Hypoxanthine; Taurine; L-Isoleucine; L-alanine-L-glutamate; L-Lactate; D-Malate; Maltoheptaose; Two linked disacharide pentapeptide murein units (uncrosslinked, middle of chain); Two disacharide linked murein units, pentapeptide crosslinked tetrapeptide (A2pm->D-ala) (middle of chain); Two disacharide linked murein units, pentapeptide corsslinked tripeptide (A2pm->A2pm) (middle of chain); Three linked disacharide pentapeptide murein units (uncrosslinked, middle of chain); Three disacharide linked murein units (pentapeptide crosslinked tetrapeptide (A2pm->D-ala) tetrapeptide corsslinked tetrapeptide (A2pm->D-ala)) (middle of chain); Two disacharide linked murein units, tetrapeptide corsslinked tetrapeptide (A2pm->D-ala) (middle of chain); Three disacharide linked murein units (tetrapeptide crosslinked tetrapeptide (A2pm->D-ala) & tetrapeptide corsslinked tetrapeptide (A2pm->D-ala)) (middle of chain); Two linked disacharide pentapeptide and tetrapeptide murein units (uncrosslinked, middle of chain); Two linked disacharide tetrapeptide murein units (uncrosslinked, middle of chain); Two linked disacharide tetrapeptide and tripeptide murein units (uncrosslinked, middle of chain); Two linked disacharide pentapeptide and tripeptide murein units (uncrosslinked, middle of chain); L-Methionine; L Methionine S oxide; L methionine R oxide; S-Methyl-L-methionine; Undecaprenyl-diphospho-N-acetylmuramoyl-(N-acetylglucosamine)-L-ala-D-glu-meso-2,6-diaminopimeloyl-D-ala-D-ala; Undecaprenyl diphosphate; Methanesulfonate; NMN; Nitrite; Nitric oxide; Uridine; Octanoate (n-C8:0); (R)-Pantothenate; Phenylpropanoate; L-Prolinylglycine; Putrescine; Sulfate; L-Tryptophan; L-Valine; Spermidine; D-Ribose; D-Sorbitol; Shikimate; Sulfur; Sucrose; L-tartrate; Thiamin; Thymidine; Trimethylamine; Trimethylamine N-oxide; Tetradecenoate (n-C14:1); Uracil; Xanthine; D-Xylose.
Boundary reactions, cytosol, leaves the system: 5'-deoxyribose; Lipoate (protein bound).